A KEGG organism pathway
Organism: Halioglobus japonicus (Prokaryotes > Bacteria > other Gammaproteobacteria > Halioglobus)
Derived from the reference map by orthology, which does not show that the pathway is active here.

[Reactions]
L-Tyrosine <=> 3-(4-Hydroxyphenyl)pyruvate. L-Tyrosine + 2-Oxoglutarate <=> 3-(4-Hydroxyphenyl)pyruvate + L-Glutamate (R00734, EC 2.6.1.1, 2.6.1.9). Catalysed by aspartate aminotransferase: BST95_06990; histidinol-phosphate aminotransferase: BST95_11870.

[Compounds on the reference map, across all species]
L-Tyrosine; L-Proline; Prephenate; 3-(4-Hydroxyphenyl)pyruvate; Coumermycin A1; Novobiocin; Clorobiocin; 3-Dimethylallyl-4-hydroxyphenylpyruvate; 3-Dimethylallyl-4-hydroxymandelic acid; 3-Dimethylallyl-4-hydroxybenzoate; 3-Dimethylallyl-4-hydroxybenzaldehyde; 3-Dimethylallyl-beta-hydroxy-L-tyrosyl-[pcp]; L-Tyrosyl-[pcp]; beta-Hydroxy-L-tyrosyl-[pcp]; beta-Keto-L-tyrosyl-[pcp]; 2-Hydroxy-beta-keto-L-tyrosyl-[pcp]; 3-Amino-4,7-dihydroxycoumarin; 3-Amino-4,7-dihydroxy-8-chlorocoumarin; L-Prolyl-[pcp]; Chlorobiocic acid; Novclobiocin 105; Novclobiocin 104; Novobiocic acid; Demethyldecarbamoylnovobiocin; Decarbamoylnovobiocin; 3-Methylpyrrole-2,4-dicarboxylic acid; Coumermic acid; Coumermycin D; dTDP-5-dimethyl-L-lyxose; Pyrrole-2-carbonyl-[pcp]; 8-Demethylnovobiocic acid; 5-[[(4,7-Dihydroxy-2-oxo-2H-1-benzopyran-3-yl)amino]carbonyl]-4-methyl-1H-pyrrole-3-carboxylate

The pathway described above: Novobiocin biosynthesis - Halioglobus japonicus
KEGG pathway hja00401
Class: Metabolism > Biosynthesis of other secondary metabolites

[Related pathways]
Arginine and proline metabolism; Phenylalanine, tyrosine and tryptophan biosynthesis; Polyketide sugar unit biosynthesis
